Organism: Fragaria vesca
Source: MapMan bin assignment (PLAZA 5.0)

Peptide chain release factor (1):
FvH4_2g25000

Peptide chain release factor (4):
FvH4_4g11990, FvH4_4g12020, FvH4_6g00190, FvH4_6g07390

Ribosome recycling factor (2):
FvH4_2g23500, FvH4_6g53070

MapMan bin: Protein biosynthesis > organelle machinery > translation termination
Identifier: 17.7.5
Parent bin: Protein biosynthesis > organelle machinery
Child terms with annotated genes: Protein biosynthesis > organelle machinery > translation termination > peptide chain release factor (PrfA) (1); Protein biosynthesis > organelle machinery > translation termination > peptide chain release factor (PrfB) (4); Protein biosynthesis > organelle machinery > translation termination > ribosome recycling factor (RRF) (2)
